LPS core biosynthesis in Rathayibacter caricis DSM 15933

Class: Bacterial outer membrane biogenesis. Proteins placed by automatic annotation (unreviewed entries).

Member: D-glycero-beta-D-manno-heptose 1-phosphate adenylyltransferase (EC 2.7.7.70). Genes: rfaE2 (C1I63_16545, A0A2T4UXN1)
  D-glycero-beta-D-manno-heptose 1-phosphate + ATP + H(+) = ADP-D-glycero-beta-D-manno-heptose + diphosphate [RHEA:27465]
